Cellular respiration > glycolysis > methylglyoxal degradation > D-lactate dehydrogenase
Vanilla planifolia, MapMan bin assignment (PLAZA 5.0)

Identifier: 2.1.2.4
Parent bin: Cellular respiration > glycolysis > methylglyoxal degradation

Genes assigned to this bin (1):
- HPP92_012150
